Organism: Quercus lobata

Inferred computationally, by protein orthology, from the curated rice pathway; names of forms and residue numbers follow that pathway's proteins.

Steps, following the curated links (steps without a link are placed after those that make their inputs):

1. Formation of GINS complex
LOC115988407 + PSF2 + LOC115957463 + QL06p012630 => GINS complex
Takes place in: nucleoplasm
Where:
  GINS complex = complex of LOC115988407, PSF2, LOC115957463, QL06p012630
Leads to: step 2

2. Recruitment of multiple proteins at replication fork
Homologues of CDC45 + GINS complex + MCM2-7 + Replication Fork => Unwinding complex at replication fork
Takes place in: nucleoplasm
Where:
  Homologues of CDC45 = any of LOC115959127, LOC115960491
  MCM2-7 = complex of MCM2, MCM3, MCM4, MCM5, MCM6, PRL
  Unwinding complex at replication fork = complex of Replication Fork, Homologues of CDC45, GINS complex, MCM2-7

3. Synthesis of 6-10 nucelotide RNA primer at origin
DNA polymerase alpha:primase:POLE:origin complex + NTP => POLE + RNA primer:origin duplex:DNA polymerase alpha:primase complex
Takes place in: nucleoplasm
Catalysed by: DNA polymerase alpha:primase:POLE:origin complex, DNA-directed RNA polymerase activity (EC 2.7.7.6)
Where:
  DNA polymerase alpha:primase:POLE:origin complex = complex of ICU2, POLA2, Homologues of POLA3, Ghost homologue of POLA4, QL02p000127, QL02p000117, Ghost homologue of POLE2, QL10p033089, origin of replication
  Homologues of POLA3 = any of QL02p017501, QL03p051875, QL03p057485
  NTP = any of ATP, CTP, GTP, UTP
  POLE = complex of POLE1, QL10p033089
  POLE1 = any of QL02p000127, QL02p000117
  RNA primer:origin duplex:DNA polymerase alpha:primase complex = complex of RNA primer, origin of replication, DNA polymerase alpha:primase
  DNA polymerase alpha:primase = complex of ICU2, POLA2, Homologues of POLA3, Ghost homologue of POLA4
Follows, from another pathway: Binding of DNA polymerase alpha:primase at origin
Leads to: step 4

4. Synthesis of 20 nucelotide primer at origin
RNA primer:origin duplex:DNA polymerase alpha:primase complex + dATP + dCTP + dGTP + dTTP => RNA primer:origin duplex:DNA primer
Takes place in: nucleoplasm
Catalysed by: DNA polymerase alpha:primase, DNA-directed DNA polymerase activity (EC 2.7.7.7)
Where:
  RNA primer:origin duplex:DNA primer = complex of DNA primer, RNA primer:origin duplex:DNA polymerase alpha:primase complex
Leads on, in another pathway, to: Binding of RFC

5. MCM2-7 mediated fork unwinding
Replication Fork => Unwound Replication Fork
Takes place in: nucleoplasm
Catalysed by: MCM2-7, helicase activity
Leads on, in another pathway, to: Leading strand synthesis; Lagging strand synthesis

Participating genes (20): ICU2, LOC115957463, LOC115959127, LOC115960491, LOC115988407, MCM2, MCM3, MCM4, MCM5, MCM6, POLA2, PRL, PSF2, QL02p000117, QL02p000127, QL02p017501, QL03p051875, QL03p057485, QL06p012630, QL10p033089

Pathway: DNA replication Initiation
Plant Reactome R-QLO-9675824; GO: DNA replication initiation (GO:0006270)

Parent pathway: Synthesis of DNA